Organism: Eragrostis curvula
Source: MapMan bin assignment (PLAZA 5.0)

Chaperone (3):
EJB05_03618, EJB05_47972, EJB05_42193

MapMan bin: Protein translocation > chloroplast > outer envelope insertion system
Identifier: 23.1.1
Parent bin: Protein translocation > chloroplast
Child terms with annotated genes: Protein translocation > chloroplast > outer envelope insertion system > chaperone (AKR2) (3)
